Organism: Rattus norvegicus (translated from human by orthology)

Regulation collected from pathway and interaction resources:
- Binding partners, no direction known: A6HJD2 [HINT, Lit-BM-17; PMID 25184681, 25699710]; Ube2i [HINT, SPIKE; PMID 24244371, 20936779]

Target: Setx
Identifier: A0A8I5ZYQ6